Aromatic Compounds Degradation, Toluene Pathway in Novosphingobium capsulatum NBRC 12533
Subsystem of EMBL GEMs Novosphingobium capsulatum NBRC 12533, a genome-scale metabolic model of Novosphingobium capsulatum NBRC 12533. It holds 3 reactions and 2 genes.
The model file names no subsystems; reactions are grouped by the subsystem or pathway that their identifiers have in BiGG, VMH, KEGG or MetaCyc, so a group may be only a fragment of its pathway.

1. Catechol 2 3 dioxygenase, EC 1.13.11.2
   O2 + Catechol → 2-Hydroxymuconate semialdehyde  (cytosol)
   Genes: WP_062785735.1

2. 2 hydroxymuconic semi aldehyde, EC 3.7.1.9
   H2O + 2-Hydroxymuconate semialdehyde → Formate + 2 H+ + 2-Oxopent-4-enoate  (cytosol)
   Genes: WP_062783986.1

3. Toluene monooxygenase  pWW0, EC 1.14.13, 1.14.13.
   H+ + Nicotinamide adenine dinucleotide - reduced + O2 + Toluene → H2O + Nicotinamide adenine dinucleotide + Benzyl alcohol  (cytosol)

Genes: WP_062785735.1, WP_062783986.1